Methionine Metabolism in Planomicrobium glaciei CGMCC 1 6846
Subsystem of EMBL GEMs Planomicrobium glaciei CGMCC 1 6846, a genome-scale metabolic model of Planomicrobium glaciei CGMCC 1 6846. It holds 25 reactions and 17 genes.
The model file names no subsystems; reactions are grouped by the subsystem or pathway that their identifiers have in BiGG, VMH, KEGG or MetaCyc, so a group may be only a fragment of its pathway.

- O2 + 1 2 dihydroxy 3 keto 5 methylthiopentene => Formate + 2-keto-4-methylthiobutyrate in the cytosol. 1 2 dihydroxy 3 keto 5 methylthiopentene dioxygenase  2 keto 4 methylthiobutyrate, encoded by WP_074509017.1.
- Acetyl-CoA + L-Homoserine <=> Coenzyme A + O Acetyl L homoserine in the cytosol. Homoserine O trans acetylase (EC 2.3.1.31), encoded by WP_036805639.1 or WP_036805642.1 or WP_074511029.1.
- Hydrogen sulfide + O Acetyl L homoserine => Acetate + H+ + L-Homocysteine in the cytosol. O acetylhomoserine  thiol  lyase (EC 2.5.1.49), encoded by WP_036805639.1 or WP_074511086.1.
- S-Adenosyl-L-homocysteine + H2O <=> Adenosine + L-Homocysteine in the cytosol. Adenosylhomocysteinase (EC 3.3.1.1), no gene assigned.
- S-Adenosyl-L-methionine + L-Homocysteine => S-Adenosyl-L-homocysteine + H+ + L-Methionine in the cytosol. Homocysteine S-methyltransferase (EC 2.1.1.10), encoded by WP_074509072.1.
- S-Adenosyl-L-homocysteine + H2O => Adenine + S-Ribosyl-L-homocysteine in the cytosol. S-adenosylhomocysteine nucleosidase (EC 3.2.2.9), encoded by WP_074510969.1.
- S-Ribosyl-L-homocysteine => 4,5-dihydroxy-2,3-pentanedione + L-Homocysteine in the cytosol. S-ribosylhomocysteine cleavage enzyme (EC 4.4.1.21), encoded by WP_036802980.1.
- 4,5-dihydroxy-2,3-pentanedione => (2R,4S)-2-methyl-2,4-dihydroxydihydrofuran-3-one in the cytosol. 4,5-dihydroxy-2,3-pentanedione cyclization (spontaneous), spontaneous (no gene).
- H2O + (2R,4S)-2-methyl-2,4-dihydroxydihydrofuran-3-one => (2R,4S)-2-methyl-2,3,3,4-tetrahydroxytetrahydrofuran in the cytosol. (2R,4S)-2-methyl-2,3,3,4-tetrahydroxytetrahydrofuran synthesis (spontaneous), spontaneous (no gene).
- 5-Methyltetrahydrofolate + L-Homocysteine => H+ + L-Methionine + 5,6,7,8-Tetrahydrofolate in the cytosol. Methionine synthase (EC 2.1.1.13), encoded by WP_074509983.1 or WP_074511048.1.
- ATP + H2O + L-Methionine => S-Adenosyl-L-methionine + Phosphate + Diphosphate in the cytosol. Methionine adenosyltransferase (EC 2.5.1.6), encoded by WP_074510563.1.
- H2O + L-Methionine => 2-Oxobutanoate + Ammonium + Methanethiol in the cytosol. Methionine g lyase (EC 4.4.1.11), encoded by WP_074510600.1.
- Hydrogen peroxide + L-Methionine => H2O + L-Methionine Sulfoxide in the cytosol. Methionine oxidation (spontaneous), spontaneous (no gene).
- L-Methionine Sulfoxide + Reduced thioredoxin => H2O + L-Methionine + Oxidized thioredoxin in the cytosol. L-methionine-S-oxide reductase (EC 1.8.4.14), encoded by WP_036803198.1 or WP_053165092.1 or (WP_036806063.1 and WP_053165092.1).
- Hydrogen peroxide + L-Methionine => H2O + L-methionine-R-sulfoxide in the cytosol. Methionine oxidation 2 (spontaneous), spontaneous (no gene).
- L-methionine-R-sulfoxide + Reduced thioredoxin => H2O + L-Methionine + Oxidized thioredoxin in the cytosol. L-methionine-R-sulfoxide reductase (EC 1.8.4.14), encoded by WP_036803198.1.
- 5-Methyltetrahydrofolate + L-Homocysteine => L-Methionine + 5,6,7,8-Tetrahydrofolate in the cytosol. METS (EC 2.1.1.13), encoded by WP_074509983.1.
- L-Cysteine + O Acetyl L homoserine => Acetate + L-Cystathionine + H+ in the cytosol. Metb1 (EC 2.5.1.48), encoded by WP_074511086.1.
- L-Cystathionine + H2O => 2-Oxobutanoate + L-Cysteine + Ammonium in the cytosol. Cystathionine g lyase (EC 4.4.1.1), encoded by WP_074510600.1.
- L-Cysteine + O-Succinyl-L-homoserine => L-Cystathionine + H+ + Succinate in the cytosol. O-succinylhomoserine lyase (L-cysteine) (EC 2.5.1.48), encoded by WP_036805639.1 or WP_074511086.1.
- L-Cystathionine + H2O => L-Homocysteine + Ammonium + Pyruvate in the cytosol. Cystathionine b-lyase (EC 4.4.1.8), encoded by WP_074508928.1 or WP_074511176.1.
- L-Homoserine + Succinyl-CoA => Coenzyme A + O-Succinyl-L-homoserine in the cytosol. Homoserine O-succinyltransferase (EC 2.3.1.46), no gene assigned.
- Hydrogen sulfide + O-Succinyl-L-homoserine => L-Homocysteine + Succinate in the cytosol. O succinylhomoserine lyase  H2S (EC 2.5.1.-, 2.5.1.48), encoded by WP_074511086.1.
- Hydrogen sulfide + O-Succinyl-L-homoserine => H+ + L-Homocysteine + Succinate in the cytosol. O-succinylhomoserine lyase (H2S) (EC 2.5.1.48), encoded by WP_036805639.1 or WP_074511086.1.
- H2O + O-Succinyl-L-homoserine => 2-Oxobutanoate + H+ + Ammonium + Succinate in the cytosol. O succinylhomoserine lyase  elimination   reversible (EC 4.2.99.9), encoded by WP_074511086.1.